One subsystem of EMBL GEMs Dehalogenimonas lykanthroporepellens BL DC 9, a genome-scale metabolic model of Dehalogenimonas lykanthroporepellens BL DC 9: 61 reactions and 31 genes.
The model file names no subsystems; reactions are grouped by the subsystem or pathway that their identifiers have in BiGG, VMH, KEGG or MetaCyc, so a group may be only a fragment of its pathway.

reaction | equation | compartment | EC | gene rule | PMID
Adenine deaminase | Adenine + H+ + H2O → Hypoxanthine + Ammonium | cytosol | 3.5.4.2 | WP_013218227.1 | -
Hypoxanthine phosphoribosyltransferase (Hypoxanthine) | Hypoxanthine + 5-Phospho-alpha-D-ribose 1-diphosphate → IMP + Diphosphate | cytosol | 2.4.2.8 | WP_013218228.1 | -
Adenylate kinase | AMP + ATP ⇌ 2 ADP | cytosol | 2.7.4.3 | WP_013217767.1 or WP_013218520.1 | -
Adentylate kinase (GTP) | AMP + GTP ⇌ ADP + GDP | cytosol | 2.7.4.4 | WP_013217767.1 | -
Adenylate cyclase | ATP → CAMP + Diphosphate | cytosol | 4.6.1.1 | - | -
3',5'-cyclic-nucleotide phosphodiesterase | CAMP + H2O → AMP + H+ | cytosol | 3.1.4.53 | WP_049760337.1 | -
Adenosine kinase | Adenosine + ATP → ADP + AMP + H+ | cytosol | 2.7.1.74 | WP_013217767.1 | -
ADPribose diphosphatase | ADPribose + H2O → AMP + 2 H+ + Alpha-D-Ribose 5-phosphate | cytosol | 3.6.1.13 | WP_083774067.1 | -
Adenine phosphoribosyltransferase | Adenine + 5-Phospho-alpha-D-ribose 1-diphosphate → AMP + Diphosphate | cytosol | 2.4.2.8 | WP_013218228.1 | -
Ap4A synthetase | 2 ATP + H+ → P1,P4-Bis(5'-adenosyl) tetraphosphate + Diphosphate | cytosol | 2.7.7 | WP_013218076.1 | -
Ap4A hydrolase | P1,P4-Bis(5'-adenosyl) tetraphosphate + H2O → 2 ADP + 2 H+ | cytosol | 3.6.1.41 | WP_013218927.1 | -
ATP amine hydrolysis (spontaneous) | ATP + H+ + H2O → ITP + Ammonium | cytosol | 3.5.4.18 | none (spontaneous) | -
Adentylate kinase (ITP) | AMP + ITP ⇌ ADP + IDP | cytosol | - | WP_013217767.1 | -
Nucleoside triphosphate pyrophosphorylase (itp) | H2O + ITP → H+ + IMP + Diphosphate | cytosol | 3.6.1.8 | WP_013218449.1 | -
Diguanylate cyclase | 2 GTP → 2 Diphosphate + Cyclic diguanosine monophosphate | cytosol | - | WP_013217770.1 or WP_013218208.1 or WP_013218441.1 or WP_013218575.1 or WP_013218740.1 or WP_041220315.1 | -
GTP diphosphohydrolase | GTP + 2 H2O → GMP + 2 H+ + 2 Phosphate | cytosol | 3.6.1.5 | WP_013218783.1 | -
Guanylate kinase (GMP:ATP) | ATP + GMP ⇌ ADP + GDP | cytosol | 2.7.4.8 | WP_013217574.1 | -
GTP amine hydrolysis (spontaneous) | GTP + H+ + H2O → Ammonium + XTP | cytosol | - | none (spontaneous) | -
Nucleoside triphosphate pyrophosphorylase (xtp) | H2O + XTP → H+ + Diphosphate + Xanthosine 5'-phosphate | cytosol | 3.6.1.66 | WP_013218449.1 | -
Guanine phosphoribosyltransferase | Guanine + 5-Phospho-alpha-D-ribose 1-diphosphate → GMP + Diphosphate | cytosol | 2.4.2.8 | WP_013218228.1 | -
Linear diguanylate phosphodiesterase | H2O + 5-Phosphoguanylyl(3->5)guanosine → 2 GMP + H+ | cytosol | - | - | -
Nucleoside-diphosphate kinase (ATP:GDP) | ATP + GDP ⇌ ADP + GTP | cytosol | 2.7.4.6 | WP_013218566.1 | -
Nucleoside-diphosphate kinase (ATP:UDP) | ATP + UDP ⇌ ADP + UTP | cytosol | 2.7.4.6 | WP_013218566.1 | -
Nucleoside triphosphate pyrophosphorylase (utp) | H2O + UTP → H+ + Diphosphate + UMP | cytosol | 3.6.1.8 | WP_013217540.1 | -
5'-nucleotidase (UMP) | H2O + UMP → Phosphate + Uridine | cytosol | 3.1.3.5 | WP_083774098.1 | -
Pyrimidine-nucleoside phosphorylase (uracil) | Phosphate + Uridine ⇌ Alpha-D-Ribose 1-phosphate + Uracil | cytosol | 2.4.2.3 | - | -
Uracil phosphoribosyltransferase | 5-Phospho-alpha-D-ribose 1-diphosphate + Uracil → Diphosphate + UMP | cytosol | 2.4.2.9 | WP_013218357.1 | -
UMP kinase | ATP + UMP ⇌ ADP + UDP | cytosol | 2.7.4.4 | WP_013218463.1 | -
Nucleoside-diphosphate kinase (ATP:CDP) | ATP + CDP ⇌ ADP + CTP | cytosol | 2.7.4.6 | WP_013218566.1 | -
Nucleoside triphosphate pyrophosphorylase (ctp) | CTP + H2O → CMP + H+ + Diphosphate | cytosol | 3.6.1.8 | WP_013217540.1 | -
Nicotinate-nucleotide adenylyltransferase | ATP + H+ + Nicotinate D-ribonucleotide ⇌ Deamino-NAD+ + Diphosphate | cytosol | 2.7.7.18 | WP_013218766.1 | -
Nucleoside triphosphate pyrophosphorylase (gtp) | GTP + H2O → GMP + H+ + Diphosphate | cytosol | 3.6.1.8 | WP_013217540.1 | -
Nucleoside triphosphate pyrophosphorylase (atp) | ATP + H2O → AMP + H+ + Diphosphate | cytosol | 3.6.1.8 | WP_013217540.1 | -
Pyruvate kinase(2) | H+ + Phosphoenolpyruvate + UDP → Pyruvate + UTP | cytosol | 2.7.1.40 | WP_013218393.1 | -
Pyruvate kinase(3) | GDP + H+ + Phosphoenolpyruvate → GTP + Pyruvate | cytosol | 2.7.1.40 | WP_013218393.1 | -
Pyruvate kinase(4) | CDP + H+ + Phosphoenolpyruvate → CTP + Pyruvate | cytosol | 2.7.1.40 | WP_013218393.1 | -
Ribonucleoside-diphosphate reductase (ADP) | ADP + Reduced thioredoxin → DADP + H2O + Oxidized thioredoxin | cytosol | 1.17.4.1 | WP_013218713.1 or WP_083774111.1 | -
Deoxyadenylate kinase | ATP + DAMP ⇌ ADP + DADP | cytosol | 2.7.4.3 | WP_013217767.1 or WP_013218520.1 or WP_013218888.1 | -
Nucleoside-diphosphate kinase (ATP:dADP) | ATP + DADP ⇌ ADP + DATP | cytosol | 2.7.4.6 | WP_013218566.1 | -
Nucleoside triphosphate pyrophosphorylase (datp) | DATP + H2O → DAMP + H+ + Diphosphate | cytosol | 3.6.1.19 | WP_013217540.1 | -
Ribonucleoside-diphosphate reductase (GDP) | GDP + Reduced thioredoxin → DGDP + H2O + Oxidized thioredoxin | cytosol | 1.17.4.1 | WP_013218713.1 or WP_083774111.1 | -
Deoxyguanylate kinase (dGMP:ATP) | ATP + DGMP ⇌ ADP + DGDP | cytosol | 2.7.4.8 | WP_013217574.1 | -
Nucleoside-diphosphate kinase (ATP:dGDP) | ATP + DGDP ⇌ ADP + DGTP | cytosol | 2.7.4.6 | WP_013218566.1 | -
Nucleoside triphosphate pyrophosphorylase (dgtp) | DGTP + H2O → DGMP + H+ + Diphosphate | cytosol | 3.6.1.19 | WP_013217540.1 | -
Nucleoside triphosphate tripolyhydrolase | DGTP + H2O → Deoxyguanosine + Inorganic triphosphate | cytosol | 3.1.5.1 | WP_013218237.1 | -
Ribonucleoside-diphosphate reductase (CDP) | CDP + Reduced thioredoxin → DCDP + H2O + Oxidized thioredoxin | cytosol | 1.17.4.1 | WP_013218713.1 or WP_083774111.1 | -
Nucleoside-diphosphate kinase (ATP:dCDP) | ATP + DCDP ⇌ ADP + DCTP | cytosol | 2.7.4.6 | WP_013218566.1 | -
Nucleoside triphosphate pyrophosphorylase (dctp) | DCTP + H2O → DCMP + H+ + Diphosphate | cytosol | 3.6.1.65 | WP_013217540.1 | -
Ribonucleoside-diphosphate reductase (UDP) | Reduced thioredoxin + UDP → DUDP + H2O + Oxidized thioredoxin | cytosol | 1.17.4.1 | WP_013218713.1 or WP_083774111.1 | -
Nucleoside-diphosphate kinase (ATP:dUDP) | ATP + DUDP ⇌ ADP + DUTP | cytosol | 2.7.4.6 | WP_013218566.1 | -
DUTP diphosphatase | DUTP + H2O → DUMP + H+ + Diphosphate | cytosol | 3.6.1.23 | WP_013217540.1 | -
5'-nucleotidase (dUMP) | DUMP + H2O → Deoxyuridine + Phosphate | cytosol | 3.1.3.89 | WP_083774098.1 | -
Deoxyuridine kinase (ATP:Deoxyuridine) | ATP + Deoxyuridine → ADP + DUMP + H+ | cytosol | 2.7.1.21 | - | -
Thymidylate synthase | DUMP + 5,10-Methylenetetrahydrofolate → 7,8-Dihydrofolate + DTMP | cytosol | 2.1.1.45 | WP_013218130.1 or WP_013218477.1 | -
DTMP kinase | ATP + DTMP ⇌ ADP + DTDP | cytosol | 2.7.4.9 | WP_013218321.1 | -
Nucleoside-diphosphate kinase (ATP:dTDP) | ATP + DTDP ⇌ ADP + DTTP | cytosol | 2.7.4.6 | WP_013218566.1 | -
Nucleoside triphosphate pyrophosphorylase (dttp) | DTTP + H2O → DTMP + H+ + Diphosphate | cytosol | 3.6.1.19 | WP_013217540.1 | -
5'-nucleotidase (dTMP) | DTMP + H2O → Phosphate + Thymidine | cytosol | 3.1.3.89 | WP_083774098.1 | -
Thymidine kinase (ATP:thymidine) | ATP + Thymidine → ADP + DTMP + H+ | cytosol | 2.7.1.21 | - | -
Uridylate kinase (dUMP) | ATP + DUMP ⇌ ADP + DUDP | cytosol | 2.7.4.9 | WP_013218463.1 | -
Xanthine phosphoribosyltransferase | 5-Phospho-alpha-D-ribose 1-diphosphate + Xanthine → Diphosphate + Xanthosine 5'-phosphate | cytosol | 2.4.2.8 | WP_013218228.1 | -

Subsystem: Nucleotide Salvage Pathway